Pentose and glucuronate interconversions - Enterobacter chuandaensis
KEGG pathway echu00040
Organism: Enterobacter chuandaensis (Prokaryotes > Bacteria > Enterobacteria > Enterobacter)
Genes are placed on KEGG's reference pathway by orthology. The organism may not use every step.
Only part of this genome's gene assignments is listed here.
Class: Metabolism > Carbohydrate metabolism

Reactions
  UDP-glucose <=> UDP-glucuronate. UDP-glucose + H2O + 2 NAD+ <=> UDP-glucuronate + 2 NADH + 2 H+ (R00286, EC 1.1.1.22). Catalysed by UDPglucose 6-dehydrogenase: ugd (RQP59_15530).
  D-Xylulose <=> D-Xylulose 5-phosphate. ATP + D-Xylulose <=> ADP + D-Xylulose 5-phosphate (R01639, EC 2.7.1.17). Catalysed by xylulokinase: xylB (RQP59_00860).
  D-Glucose 1-phosphate => UDP-glucose. UTP + D-Glucose 1-phosphate <=> Diphosphate + UDP-glucose (R00289, EC 2.7.7.9). Catalysed by UTP--glucose-1-phosphate uridylyltransferase: galU (RQP59_11580), galF (RQP59_15640).
  D-Glucuronate <=> D-Fructuronate (R01482, EC 5.3.1.12). Catalysed by glucuronate isomerase: uxaC (RQP59_20485).
  D-Mannonate <=> 2-Dehydro-3-deoxy-D-gluconate. D-Mannonate <=> 2-Dehydro-3-deoxy-D-gluconate + H2O (R05606, EC 4.2.1.8). Catalysed by mannonate dehydratase: rspA (RQP59_10465).
  D-Galacturonate <=> D-Tagaturonate (R01983, EC 5.3.1.12). Catalysed by glucuronate isomerase: uxaC.
  3-Dehydro-L-gulonate 6-phosphate => L-Xylulose 5-phosphate. 3-Dehydro-L-gulonate 6-phosphate + H+ <=> L-Xylulose 5-phosphate + CO2 (R07125, EC 4.1.1.85). Catalysed by 3-dehydro-L-gulonate-6-phosphate decarboxylase: ulaD (RQP59_02520).
  L-Xylulose <=> L-Xylulose 1-phosphate. ATP + L-Xylulose <=> ADP + L-Xylulose 1-phosphate (R01902, EC 2.7.1.5). Catalysed by rhamnulokinase: rhaB (RQP59_23285).
  L-Xylulose 1-phosphate <=> Glycerone phosphate + Glycolaldehyde (R01785, EC 4.1.2.19). Catalysed by rhamnulose-1-phosphate aldolase: rhaD (RQP59_23295).
  D-Xylonate <=> 2-Dehydro-3-deoxy-D-xylonate. D-Xylonate <=> 2-Dehydro-3-deoxy-D-xylonate + H2O (R02429, EC 4.2.1.82). Catalysed by xylonate dehydratase: yagF (RQP59_02925).
  2-Dehydro-3-deoxy-D-xylonate <=> Pyruvate. 2-Dehydro-3-deoxy-D-xylonate <=> Pyruvate + Glycolaldehyde (R01782, EC 4.1.2.28). Catalysed by 2-dehydro-3-deoxy-D-pentonate aldolase: yagE (RQP59_02920).
  D-Xylose <=> D-Xylulose (R01432, EC 5.3.1.5). Catalysed by xylose isomerase: xylA (RQP59_00855).
  2-Dehydro-3-deoxy-D-gluconate <=> (4S)-4,6-Dihydroxy-2,5-dioxohexanoate. 2-Dehydro-3-deoxy-D-gluconate + NAD+ <=> (4S)-4,6-Dihydroxy-2,5-dioxohexanoate + NADH + H+ (R01542, EC 1.1.1.127). Catalysed by 2-dehydro-3-deoxy-D-gluconate 5-dehydrogenase: kduD (RQP59_09405), kduD (RQP59_19040).
  D-Ribulose 5-phosphate <=> D-Xylulose 5-phosphate (R01529, EC 5.1.3.1). Catalysed by ribulose-phosphate 3-epimerase: rpe (RQP59_21835).
  D-Ribulose <=> D-Ribulose 5-phosphate. ATP + D-Ribulose <=> ADP + D-Ribulose 5-phosphate (R01526, EC 2.7.1.16). Catalysed by L-ribulokinase: araB (RQP59_03975).
  L-Arabinose <=> L-Ribulose (R01761, EC 5.3.1.4). Catalysed by L-arabinose isomerase: araA (RQP59_03970).
  L-Ribulose <=> L-Ribulose 5-phosphate. ATP + L-Ribulose <=> ADP + L-Ribulose 5-phosphate (R02439, EC 2.7.1.16). Catalysed by L-ribulokinase: araB.
